Pathway: Citrate cycle (TCA cycle) - Rhizobium sullae
KEGG pathway rsul00020
Organism: Rhizobium sullae (Prokaryotes > Bacteria > Alphaproteobacteria > Rhizobium)
Genes are placed on KEGG's reference pathway by orthology. The organism may not use every step.
Class: Metabolism > Carbohydrate metabolism

The citrate cycle (TCA cycle, Krebs cycle) is an important aerobic pathway for the final steps of the oxidation of carbohydrates and fatty acids. The cycle starts with acetyl-CoA, the activated form of acetate, derived from glycolysis and pyruvate oxidation for carbohydrates and from beta oxidation of fatty acids. The two-carbon acetyl group in acetyl-CoA is transferred to the four-carbon compound of oxaloacetate to form the six-carbon compound of citrate. In a series of reactions two carbons in citrate are oxidized to CO2 and the reaction pathway supplies NADH for use in the oxidative phosphorylation and other metabolic processes. The pathway also supplies important precursor metabolites including 2-oxoglutarate. At the end of the cycle the remaining four-carbon part is transformed back to oxaloacetate. According to the genome sequence data, many organisms seem to lack genes for the full cycle, but contain genes for specific segments.

## Citrate cycle (TCA cycle, Krebs cycle) (module M00009, complete in this genome)
(1) Acetyl-CoA + Oxaloacetate <=> Citrate. Citrate + CoA <=> Acetyl-CoA + H2O + Oxaloacetate (R00351, EC 2.3.3.1). Catalysed by citrate synthase: N2599_08310, N2599_08315, gltA (N2599_09105).
(2) Citrate <=> Isocitrate. Citrate <=> cis-Aconitate + H2O (R01325, EC 4.2.1.3). Catalysed by aconitate hydratase: acnA (N2599_16860). Then: Isocitrate <=> cis-Aconitate + H2O (R01900, EC 4.2.1.3). Catalysed by aconitate hydratase: acnA. Alternatively: Citrate <=> Isocitrate (R01324, EC 4.2.1.3). Catalysed by aconitate hydratase: acnA.
(3) Isocitrate => 2-Oxoglutarate. Isocitrate + NADP+ <=> Oxalosuccinate + NADPH + H+ (R01899, EC 1.1.1.42). Catalysed by isocitrate dehydrogenase: N2599_07655. Then: Oxalosuccinate <=> 2-Oxoglutarate + CO2 (R00268, EC 1.1.1.42). Catalysed by isocitrate dehydrogenase: N2599_07655. Alternatively: Isocitrate + NADP+ <=> 2-Oxoglutarate + CO2 + NADPH + H+ (R00267, EC 1.1.1.42). Catalysed by isocitrate dehydrogenase: N2599_07655.
(4) 2-Oxoglutarate + Enzyme N6-(lipoyl)lysine => [Dihydrolipoyllysine-residue succinyltransferase] S-succinyldihydrolipoyllysine. 2-Oxoglutarate + Thiamin diphosphate <=> 3-Carboxy-1-hydroxypropyl-ThPP + CO2 (R00621, EC 1.2.4.2). Catalysed by 2-oxoglutarate dehydrogenase E1 component: N2599_16610. Then: 3-Carboxy-1-hydroxypropyl-ThPP + Enzyme N6-(lipoyl)lysine <=> [Dihydrolipoyllysine-residue succinyltransferase] S-succinyldihydrolipoyllysine + Thiamin diphosphate (R03316, EC 1.2.4.2). Catalysed by 2-oxoglutarate dehydrogenase E1 component: N2599_16610. Alternatively: 2-Oxoglutarate + Enzyme N6-(lipoyl)lysine <=> [Dihydrolipoyllysine-residue succinyltransferase] S-succinyldihydrolipoyllysine + CO2 (R01700, EC 1.2.4.2). Catalysed by 2-oxoglutarate dehydrogenase E1 component: N2599_16610.
(5) [Dihydrolipoyllysine-residue succinyltransferase] S-succinyldihydrolipoyllysine <=> Succinyl-CoA + Enzyme N6-(dihydrolipoyl)lysine. Succinyl-CoA + Enzyme N6-(dihydrolipoyl)lysine <=> CoA + [Dihydrolipoyllysine-residue succinyltransferase] S-succinyldihydrolipoyllysine (R02570, EC 2.3.1.61). Catalysed by 2-oxoglutarate dehydrogenase E2 component (dihydrolipoamide succinyltransferase): odhB (N2599_16600).
(6) Enzyme N6-(dihydrolipoyl)lysine <=> Enzyme N6-(lipoyl)lysine. Enzyme N6-(dihydrolipoyl)lysine + NAD+ <=> Enzyme N6-(lipoyl)lysine + NADH + H+ (R07618, EC 1.8.1.4). Catalysed by dihydrolipoyl dehydrogenase: lpdA (N2599_09040), lpdA (N2599_16580), lpdA (N2599_25430).
(7) Succinyl-CoA <=> Succinate. ATP + Succinate + CoA <=> ADP + Orthophosphate + Succinyl-CoA (R00405, EC 6.2.1.5). Catalysed by succinyl-CoA synthetase alpha subunit: sucD (N2599_16615); succinyl-CoA synthetase beta subunit: sucC (N2599_16620).
(8) Succinate <=> Fumarate. Quinone + Succinate <=> Hydroquinone + Fumarate (R02164, EC 1.3.5.1). Catalysed by succinate dehydrogenase flavoprotein subunit: sdhA (N2599_16645); succinate dehydrogenase iron-sulfur subunit: N2599_16640; succinate dehydrogenase cytochrome b subunit: sdhC (N2599_16655); succinate dehydrogenase membrane anchor subunit: sdhD (N2599_16650).
(9) Fumarate <=> (S)-Malate. (S)-Malate <=> Fumarate + H2O (R01082, EC 4.2.1.2). Catalysed by fumarate hydratase, class I: N2599_07395, N2599_36715; fumarate hydratase, class II: fumC (N2599_07405).
(10) (S)-Malate <=> Oxaloacetate. (S)-Malate + NAD+ <=> Oxaloacetate + NADH + H+ (R00342, EC 1.1.1.37). Catalysed by malate dehydrogenase: mdh (N2599_16625).

## Pyruvate oxidation, pyruvate => acetyl-CoA (module M00307, complete in this genome)
(1) Pyruvate + Thiamin diphosphate => 2-(alpha-Hydroxyethyl)thiamine diphosphate. Pyruvate + Thiamin diphosphate <=> 2-(alpha-Hydroxyethyl)thiamine diphosphate + CO2 (R00014, EC 1.2.4.1). Catalysed by pyruvate dehydrogenase E1 component subunit alpha: pdhA (N2599_09065); pyruvate dehydrogenase E1 component subunit beta: N2599_09060; pyruvate dehydrogenase E1 component: N2599_18630.
(2) 2-(alpha-Hydroxyethyl)thiamine diphosphate + Enzyme N6-(lipoyl)lysine <=> [Dihydrolipoyllysine-residue acetyltransferase] S-acetyldihydrolipoyllysine + Thiamin diphosphate (R03270, EC 1.2.4.1). Catalysed by pyruvate dehydrogenase E1 component subunit alpha: pdhA; pyruvate dehydrogenase E1 component subunit beta: N2599_09060; pyruvate dehydrogenase E1 component: N2599_18630.
(3) [Dihydrolipoyllysine-residue acetyltransferase] S-acetyldihydrolipoyllysine <=> Acetyl-CoA + Enzyme N6-(dihydrolipoyl)lysine. Acetyl-CoA + Enzyme N6-(dihydrolipoyl)lysine <=> CoA + [Dihydrolipoyllysine-residue acetyltransferase] S-acetyldihydrolipoyllysine (R02569, EC 2.3.1.12). Catalysed by pyruvate dehydrogenase E2 component (dihydrolipoyllysine-residue acetyltransferase): N2599_09055.
Alternative to steps 1-3: Pyruvate => Acetyl-CoA. Pyruvate + CoA + NAD+ <=> Acetyl-CoA + CO2 + NADH + H+ (R00209, EC 1.2.1.104). Catalysed by pyruvate dehydrogenase E1 component subunit alpha: pdhA; pyruvate dehydrogenase E1 component subunit beta: N2599_09060; pyruvate dehydrogenase E1 component: N2599_18630; dihydrolipoyl dehydrogenase: lpdA; pyruvate dehydrogenase E2 component (dihydrolipoyllysine-residue acetyltransferase): N2599_09055.
(4) Enzyme N6-(dihydrolipoyl)lysine <=> Enzyme N6-(lipoyl)lysine. Reaction R07618 (lpdA), as in step 6 of module M00009.

## Further reactions
Oxaloacetate => Phosphoenolpyruvate. ATP + Oxaloacetate <=> ADP + Phosphoenolpyruvate + CO2 (R00341, EC 4.1.1.49). Catalysed by phosphoenolpyruvate carboxykinase (ATP): N2599_18235.
Pyruvate => Oxaloacetate. ATP + Pyruvate + HCO3- <=> ADP + Orthophosphate + Oxaloacetate (R00344, EC 6.4.1.1). Catalysed by pyruvate carboxylase: pyc (N2599_17415).

## Compounds on the reference map, across all species
Pyruvate; Acetyl-CoA; 2-Oxoglutarate; Oxaloacetate; Succinate; Thiamin diphosphate; Phosphoenolpyruvate; Succinyl-CoA; Fumarate; (S)-Malate; Citrate; Isocitrate; cis-Aconitate; 2-(alpha-Hydroxyethyl)thiamine diphosphate; Oxalosuccinate; 3-Carboxy-1-hydroxypropyl-ThPP; Enzyme N6-(lipoyl)lysine; Enzyme N6-(dihydrolipoyl)lysine; [Dihydrolipoyllysine-residue succinyltransferase] S-succinyldihydrolipoyllysine; [Dihydrolipoyllysine-residue acetyltransferase] S-acetyldihydrolipoyllysine

## Modules complete in this genome
Citrate cycle, first carbon oxidation, oxaloacetate => 2-oxoglutarate (M00010)
Citrate cycle, second carbon oxidation, 2-oxoglutarate => oxaloacetate (M00011)
Citrate cycle (TCA cycle, Krebs cycle) (M00009)
Pyruvate oxidation, pyruvate => acetyl-CoA (M00307)

## Related pathways
Glycolysis / Gluconeogenesis; Ascorbate and aldarate metabolism; Fatty acid biosynthesis; Fatty acid degradation; Oxidative phosphorylation; Arginine biosynthesis; Alanine, aspartate and glutamate metabolism; Valine, leucine and isoleucine degradation; Tyrosine metabolism; D-Amino acid metabolism; Glyoxylate and dicarboxylate metabolism
